Organism: Vibrio chagasii. Proteins placed by automatic annotation (unreviewed entries).

Sub-pathway: L-glutamate from L-proline
Step 2 of 2: L-glutamate gamma-semialdehyde dehydrogenase (EC 1.2.1.88); proline dehydrogenase (EC 1.5.5.2). Genes: BTO10_06805 (A0A2S7VQR9)
  L-glutamate 5-semialdehyde + NAD(+) + H2O = L-glutamate + NADH + 2 H(+) [RHEA:30235]
  L-proline + a quinone = (S)-1-pyrroline-5-carboxylate + a quinol + H(+) [RHEA:23784]

Pathway: L-proline degradation into L-glutamate (amino-acid degradation) in Vibrio chagasii.
